One subsystem of EMBL GEMs Thalassobaculum salexigens DSM 19539, a genome-scale metabolic model of Thalassobaculum salexigens DSM 19539: 19 reactions and 33 genes.
The model file names no subsystems; reactions are grouped by the subsystem or pathway that their identifiers have in BiGG, VMH, KEGG or MetaCyc, so a group may be only a fragment of its pathway.

1. 3-deoxy-D-arabino-heptulosonate 7-phosphate synthetase, EC 2.5.1.54
   D-Erythrose 4-phosphate + H2O + Phosphoenolpyruvate -> 2-Dehydro-3-deoxy-D-arabino-heptonate 7-phosphate + Phosphate  (cytosol)
   Genes: WP_028792768.1 or WP_028793406.1 or WP_028795730.1

2. 3-dehydroquinate synthase, EC 4.2.3.4
   2-Dehydro-3-deoxy-D-arabino-heptonate 7-phosphate -> 3-Dehydroquinate + Phosphate  (cytosol)
   Genes: WP_028795560.1

3. 3-dehydroquinate dehydratase, irreversible, EC 4.2.1.10
   3-Dehydroquinate -> 3-Dehydroshikimate + H2O  (cytosol)
   Genes: WP_028792675.1 or WP_028794856.1 or WP_028794926.1 or WP_028795086.1

4. Shikimate dehydrogenase, EC 1.1.1.282
   3-Dehydroshikimate + H+ + Nicotinamide adenine dinucleotide phosphate - reduced <-> Nicotinamide adenine dinucleotide phosphate + Shikimate  (cytosol)
   Genes: WP_028794832.1

5. Shikimate kinase, EC 2.7.1.71
   ATP + Shikimate -> ADP + H+ + Shikimate 5-phosphate  (cytosol)
   Genes: WP_028795559.1

6. 3-phosphoshikimate 1-carboxyvinyltransferase, EC 2.5.1.19
   Phosphoenolpyruvate + Shikimate 5-phosphate <-> 5-O-(1-Carboxyvinyl)-3-phosphoshikimate + Phosphate  (cytosol)
   Genes: WP_028793819.1

7. Chorismate synthase, EC 4.2.3.5
   5-O-(1-Carboxyvinyl)-3-phosphoshikimate -> Chorismate + Phosphate  (cytosol)
   Genes: WP_028794155.1

8. Anthranilate synthase, EC 4.1.3.27
   Chorismate + L-Glutamine -> Anthranilate + L-Glutamate + H+ + Pyruvate  (cytosol)
   Genes: WP_038013894.1 or (WP_028794603.1 and WP_028794866.1)

9. Anthranilate phosphoribosyltransferase, EC 2.4.2.18
   Anthranilate + 5-Phospho-alpha-D-ribose 1-diphosphate -> Diphosphate + N-(5-Phospho-D-ribosyl)anthranilate  (cytosol)
   Genes: WP_028794602.1

10. Phosphoribosylanthranilate isomerase (irreversible), EC 5.3.1.24
   N-(5-Phospho-D-ribosyl)anthranilate -> 1-(2-Carboxyphenylamino)-1-deoxy-D-ribulose 5-phosphate  (cytosol)
   Genes: WP_028793813.1

11. Indole-3-glycerol-phosphate synthase, EC 4.1.1.48
   1-(2-Carboxyphenylamino)-1-deoxy-D-ribulose 5-phosphate + H+ -> C'-(3-Indolyl)-glycerol 3-phosphate + CO2 + H2O  (cytosol)
   Genes: WP_028794601.1

12. Tryptophan synthase (indoleglycerol phosphate), EC 4.2.1.20
   C'-(3-Indolyl)-glycerol 3-phosphate + L-Serine -> Glyceraldehyde 3-phosphate + H2O + L-Tryptophan  (cytosol)
   Genes: WP_028793519.1 and WP_028793520.1

13. Tryptophan synthase (indoleglycerol phosphate), EC 4.2.1.20
   C'-(3-Indolyl)-glycerol 3-phosphate -> Glyceraldehyde 3-phosphate + Indole  (cytosol)
   Genes: WP_028793520.1

14. Tryptophan synthase (indole), EC 4.2.1.20
   Indole + L-Serine -> H2O + L-Tryptophan  (cytosol)
   Genes: WP_028793519.1

15. Phenylalanine transaminase, EC 2.6.1.9
   2-Oxoglutarate + L-Phenylalanine <-> L-Glutamate + Phenylpyruvate  (cytosol)
   Genes: WP_028793259.1 or WP_028793652.1 or WP_028793673.1 or WP_028793848.1 or WP_028794069.1 or WP_028794677.1 or WP_028796045.1 or WP_038013399.1 or WP_038014136.1 or WP_051245015.1

16. Tyrosine transaminase, EC 2.6.1.1, 2.6.1.5, 2.6.1.57
   2-Oxoglutarate + L-Tyrosine <-> 3-(4-Hydroxyphenyl)pyruvate + L-Glutamate  (cytosol)
   Genes: WP_028793259.1 or WP_028793848.1 or WP_028794677.1 or WP_028796045.1 or WP_038013399.1 or WP_038014136.1 or WP_051245015.1

17. Chorismate mutase, EC 5.4.99.5
   Chorismate -> Prephenate  (cytosol)
   Genes: WP_028793406.1 or WP_051245152.1

18. Prephenate dehydrogenase, EC 1.3.1.12
   Nicotinamide adenine dinucleotide + Prephenate -> 3-(4-Hydroxyphenyl)pyruvate + CO2 + Nicotinamide adenine dinucleotide - reduced  (cytosol)
   Genes: WP_028793819.1 or WP_051245153.1

19. Prephenate dehydratase, EC 4.2.1.91
   H+ + Prephenate -> CO2 + H2O + Phenylpyruvate  (cytosol)
   Genes: WP_028795775.1 or WP_051245152.1

Subsystem: Tyrosine, Tryptophan, and Phenylalanine Metabolism